A KEGG organism pathway
Organism: Streptomyces clavuligerus (Prokaryotes > Bacteria > Actinomycetota > Streptomyces)
Derived from the reference map by orthology, which does not show that the pathway is active here.

## Reactions
  Digalactosylceramide => Galactosylceramide. Digalactosylceramide + H2O <=> Galactosylceramide + D-Galactose (R04019, EC 3.2.1.22). Catalysed by alpha-galactosidase: BB341_14600, BB341_02770, BB341_03155, BB341_26335.
  Gangliotriaosylceramide-II3 sulfate => Lactosylceramide sulfate. Gangliotriaosylceramide-II3 sulfate + H2O <=> Lactosylceramide sulfate + N-Acetyl-D-galactosamine (R12963, EC 3.2.1.52). Catalysed by hexosaminidase: BB341_09830, BB341_18030.
  Globoside => alpha-D-Galactosyl-(1->4)-beta-D-galactosyl-(1->4)-beta-D-glucosyl-(1<->1)-ceramide. alpha-D-Galactosyl-(1->4)-beta-D-galactosyl-(1->4)-beta-D-glucosyl-(1<->1)-ceramide + N-Acetyl-D-galactosamine <=> Globoside + H2O (R04184, EC 3.2.1.52). Catalysed by hexosaminidase: BB341_09830, BB341_18030.
  alpha-D-Galactosyl-(1->4)-beta-D-galactosyl-(1->4)-beta-D-glucosyl-(1<->1)-ceramide => Lactosylceramide. alpha-D-Galactosyl-(1->4)-beta-D-galactosyl-(1->4)-beta-D-glucosyl-(1<->1)-ceramide + H2O <=> D-Galactose + Lactosylceramide (R03618, EC 3.2.1.22). Catalysed by alpha-galactosidase: BB341_14600, BB341_02770, BB341_03155, BB341_26335.
  N-Acetyl-D-galactosaminyl-(N-acetylneuraminyl)-D-galactosyl-D-glucosylceramide => GM3. N-Acetyl-D-galactosaminyl-(N-acetylneuraminyl)-D-galactosyl-D-glucosylceramide + H2O <=> GM3 + N-Acetyl-D-galactosamine (R04586, EC 3.2.1.52). Catalysed by hexosaminidase: BB341_09830, BB341_18030.
  GA2 => Lactosylceramide. GA2 + H2O <=> Lactosylceramide + N-Acetyl-D-galactosamine (R03492, EC 3.2.1.52). Catalysed by hexosaminidase: BB341_09830, BB341_18030.

This pathway is Sphingolipid metabolism - Streptomyces clavuligerus.
KEGG pathway sclf00600
Class: Metabolism > Lipid metabolism
